DNA replication in Fusarium nygamai

Class: Genetic information processing. Proteins placed by automatic annotation (unreviewed entries).

Member: ribonucleoside-diphosphate reductase (EC 1.17.4.1). Genes: FNYG_02225 (A0A2K0WQQ1)
  a 2'-deoxyribonucleoside 5'-diphosphate + [thioredoxin]-disulfide + H2O = a ribonucleoside 5'-diphosphate + [thioredoxin]-dithiol [RHEA:23252]
